7-cyano-7-deazaguanine biosynthesis in Mycobacterium decipiens

Class: Purine metabolism. Proteins placed by automatic annotation (unreviewed entries).

Member: 6-carboxytetrahydropterin synthase (EC 4.1.2.50). Genes: B8W66_15725 (A0A1X2LSJ4), B8W66_15720 (A0A1X2LSL2), B8W66_08685 (A0A1X2LWM0)
  7,8-dihydroneopterin 3'-triphosphate + H2O = 6-carboxy-5,6,7,8-tetrahydropterin + triphosphate + acetaldehyde + 2 H(+) [RHEA:27966]
